Carotenoid biosynthesis in Mycobacterium sherrisii
Subsystem of 243061.5 (emmamglass/ProbioticsAndWomensHealth), a genome-scale metabolic model of Mycobacterium sherrisii. It holds 11 reactions and 8 genes.
The model file names no subsystems; reactions are grouped by the subsystem or pathway that their identifiers have in BiGG, VMH, KEGG or MetaCyc, so a group may be only a fragment of its pathway.
Gene identifiers with a prefix, such as rta:Rta_07730, appear to be sequence matches in KEGG and can belong to other species.

- 2 UDP-glucose + Zeaxanthin <-> 2 UDP + Zeaxanthin diglucoside in the cytosol. Zeaxanthin Glucosyltransferase (EC 2.4.1.276), encoded by rta:Rta_07730 or cyn:Cyan7425_4929.
- 2 Geranylgeranyl diphosphate -> PPi + H+ + Prephytoene diphosphate in the cytosol. Prephytoene-Diphosphate Synthase (EC 2.5.1.32, 2.5.1.99), encoded by noo:FE634_21990 or mnv:MNVI_30900.
- Prephytoene diphosphate <-> 15-cis-Phytoene + PPi + H+ in the cytosol. Prephytoene-Diphosphate Synthase (EC 2.5.1.32), encoded by noo:FE634_21990 or mnv:MNVI_30900.
- Prephytoene diphosphate <-> Phytoene + PPi + H+ in the cytosol. PSase (EC 2.5.1.32), encoded by noo:FE634_21990 or mnv:MNVI_30900.
- Lycopene -> gamma-Carotene in the cytosol. Lycopene Beta-Cyclase (EC 5.5.1.19), encoded by pei:H9L10_12905.
- gamma-Carotene -> Chlorobactene + 4 H+ in the cytosol. rxn07372, encoded by mshg:MSG_01535 or hoh:Hoch_2162.
- beta-Carotene -> beta-Isorenieratene + 4 H+ in the cytosol. rxn07647, encoded by mshg:MSG_01535 or hoh:Hoch_2162.
- beta-Isorenieratene -> 4 H+ + Isorenieratene in the cytosol. rxn07648, encoded by mshg:MSG_01535 or hoh:Hoch_2162.
- 1'-Hydroxy-gamma-carotene -> Myxocoxanthin + 2 H+ in the cytosol. rxn07348 (EC 1.14.99.-), encoded by mtea:DK419_04895.
- Rhodovibrin -> Hydroxyspirilloxanthin + 2 H+ in the cytosol. 1-hydroxy-1,2-dihydrolycopene:acceptor oxidoreductase (EC 1.3.99.27), encoded by mtea:DK419_04895.
- Chloroxanthin <-> Demethylspheroidene + 2 H+ in the cytosol. 1-hydroxy-1,2-dihydrolycopene:acceptor oxidoreductase (EC 1.3.99.27), encoded by mtea:DK419_04895.

Genes: rta:Rta_07730, cyn:Cyan7425_4929, noo:FE634_21990, mnv:MNVI_30900, pei:H9L10_12905, mshg:MSG_01535, hoh:Hoch_2162, mtea:DK419_04895